# DNA replication - Mycolicibacterium celeriflavum
KEGG pathway mcee03030
Organism: Mycolicibacterium celeriflavum (Prokaryotes > Bacteria > Actinomycetota > Mycolicibacterium)
The steps and any description are KEGG's general ones. This genome's genes are matched to them by orthology.
Only part of this genome's gene assignments is listed here.
Class: Genetic Information Processing > Replication and repair

## Genes
* ligA (MCEL_16760): DNA ligase A [K01972; EC 6.5.1.2]
* MCEL_31820: replicative DNA helicase [K02314; EC 5.6.2.3]
* dnaG (MCEL_02660): DNA primase [K02316; EC 2.7.7.101]
* MCEL_09820: DNA polymerase I [K02335; EC 2.7.7.7]
* dnaE1 (MCEL_10660): DNA-directed DNA polymerase [K02337; EC 2.7.7.7]
* dnaN (MCEL_32310): DNA polymerase III subunit beta [K02338; EC 2.7.7.7]
* MCEL_02140: hypothetical protein [K02340; EC 2.7.7.7]
* MCEL_36990: DNA polymerase III subunit delta' [K02341; EC 2.7.7.7]
* MCEL_04130: hypothetical protein [K02342; EC 2.7.7.7]
* MCEL_35390: DNA polymerase III subunit epsilon [K02342; EC 2.7.7.7]
* MCEL_35280: DNA polymerase III subunit gamma\/tau [K02343; EC 2.7.7.7]
* rnhA (MCEL_41830): ribonuclease H [K03469; EC 3.1.26.4]
* rnhB (MCEL_15860): ribonuclease HII [K03470; EC 3.1.26.4]
* MCEL_03610: bifunctional RNase H\/acid phosphatase [K22316; EC 3.1.26.4, 3.1.3.73]
